Polyunsaturated fatty acid biosynthesis in Rousettus aegyptiacus

Class: Lipid metabolism. Proteins placed by automatic annotation (unreviewed entries).

Member: very-long-chain 3-oxoacyl-CoA synthase (EC 2.3.1.199). Genes: ELOVL2 (HJG63_004436, A0A7J8K7R0)
  a very-long-chain acyl-CoA + malonyl-CoA + H(+) = a very-long-chain 3-oxoacyl-CoA + CO2 + CoA [RHEA:32727]
Member: very-long-chain 3-oxoacyl-CoA synthase (EC 2.3.1.199). Genes: ELOVL5 (HJG63_004439, A0A7J8K7P4)
  a very-long-chain acyl-CoA + malonyl-CoA + H(+) = a very-long-chain 3-oxoacyl-CoA + CO2 + CoA [RHEA:32727]
  (5Z,8Z,11Z,14Z)-eicosatetraenoyl-CoA + malonyl-CoA + H(+) = (7Z,10Z,13Z,16Z)-3-oxodocosatetraenoyl-CoA + CO2 + CoA [RHEA:36475]
  (9Z,12Z,15Z)-octadecatrienoyl-CoA + malonyl-CoA + H(+) = (11Z,14Z,17Z)-3-oxoeicosatrienoyl-CoA + CO2 + CoA [RHEA:36523]
  (9Z,12Z)-octadecadienoyl-CoA + malonyl-CoA + H(+) = (11Z,14Z)-3-oxoicosa-11,14-dienoyl-CoA + CO2 + CoA [RHEA:36503]
  (9Z)-octadecenoyl-CoA + malonyl-CoA + H(+) = 3-oxo-(11Z)-eicosenoyl-CoA + CO2 + CoA [RHEA:36511]
  (9Z)-hexadecenoyl-CoA + malonyl-CoA + H(+) = 3-oxo-(11Z)-octadecenoyl-CoA + CO2 + CoA [RHEA:39675]
  (6Z,9Z,12Z,15Z)-octadecatetraenoyl-CoA + malonyl-CoA + H(+) = 3-oxo-(8Z,11Z,14Z,17Z)-eicosatetraenoyl-CoA + CO2 + CoA [RHEA:35391]
  (11Z)-octadecenoyl-CoA + malonyl-CoA + H(+) = 3-oxo-(13Z)-eicosenoyl-CoA + CO2 + CoA [RHEA:39679]
  (6Z,9Z,12Z)-octadecatrienoyl-CoA + malonyl-CoA + H(+) = 3-oxo-(8Z,11Z,14Z)-eicosatrienoyl-CoA + CO2 + CoA [RHEA:35379]
Member: acyl-CoA (8-3)-desaturase (EC 1.14.19.44). Genes: HJG63_004748 (A0A7J8GY80)
  (8Z,11Z,14Z,17Z)-eicosatetraenoyl-CoA + 2 Fe(II)-[cytochrome b5] + O2 + 2 H(+) = (5Z,8Z,11Z,14Z,17Z)-eicosapentaenoyl-CoA + 2 Fe(III)-[cytochrome b5] + 2 H2O [RHEA:46420]
  (8Z,11Z,14Z)-eicosatrienoyl-CoA + 2 Fe(II)-[cytochrome b5] + O2 + 2 H(+) = (5Z,8Z,11Z,14Z)-eicosatetraenoyl-CoA + 2 Fe(III)-[cytochrome b5] + 2 H2O [RHEA:46424]
  (11E)-octadecenoyl-CoA + 2 Fe(II)-[cytochrome b5] + O2 + 2 H(+) = (5Z,11E)-octadecadienoyl-CoA + 2 Fe(III)-[cytochrome b5] + 2 H2O [RHEA:46060]
Member: acyl-CoA 6-desaturase (EC 1.14.19.3). Genes: HJG63_004749 (A0A7J8GYE7)
  (9Z,12Z)-octadecadienoyl-CoA + 2 Fe(II)-[cytochrome b5] + O2 + 2 H(+) = (6Z,9Z,12Z)-octadecatrienoyl-CoA + 2 Fe(III)-[cytochrome b5] + 2 H2O [RHEA:47140]
  (9Z,12Z,15Z)-octadecatrienoyl-CoA + 2 Fe(II)-[cytochrome b5] + O2 + 2 H(+) = (6Z,9Z,12Z,15Z)-octadecatetraenoyl-CoA + 2 Fe(III)-[cytochrome b5] + 2 H2O [RHEA:47144]
  (11E)-octadecenoyl-CoA + 2 Fe(II)-[cytochrome b5] + O2 + 2 H(+) = (6Z,11E)-octadecadienoyl-CoA + 2 Fe(III)-[cytochrome b5] + 2 H2O [RHEA:46064]
  (9Z,12Z,15Z,18Z,21Z)-tetracosapentaenoyl-CoA + 2 Fe(II)-[cytochrome b5] + O2 + 2 H(+) = (6Z,9Z,12Z,15Z,18Z,21Z)-tetracosahexaenoyl-CoA + 2 Fe(III)-[cytochrome b5] + 2 H2O [RHEA:36999]
  (11Z,14Z,17Z)-eicosatrienoyl-CoA + 2 Fe(II)-[cytochrome b5] + O2 + 2 H(+) = (8Z,11Z,14Z,17Z)-eicosatetraenoyl-CoA + 2 Fe(III)-[cytochrome b5] + 2 H2O [RHEA:39571]
  (11Z,14Z)-eicosadienoyl-CoA + 2 Fe(II)-[cytochrome b5] + O2 + 2 H(+) = (8Z,11Z,14Z)-eicosatrienoyl-CoA + 2 Fe(III)-[cytochrome b5] + 2 H2O [RHEA:39567]
Member: acyl-CoA 6-desaturase (EC 1.14.19.3). Genes: HJG63_004749 (A0A7J8GYM1)
  (9Z,12Z,15Z)-octadecatrienoyl-CoA + 2 Fe(II)-[cytochrome b5] + O2 + 2 H(+) = (6Z,9Z,12Z,15Z)-octadecatetraenoyl-CoA + 2 Fe(III)-[cytochrome b5] + 2 H2O [RHEA:47144]
  (9Z,12Z)-octadecadienoyl-CoA + 2 Fe(II)-[cytochrome b5] + O2 + 2 H(+) = (6Z,9Z,12Z)-octadecatrienoyl-CoA + 2 Fe(III)-[cytochrome b5] + 2 H2O [RHEA:47140]
  (11Z,14Z)-eicosadienoyl-CoA + 2 Fe(II)-[cytochrome b5] + O2 + 2 H(+) = (8Z,11Z,14Z)-eicosatrienoyl-CoA + 2 Fe(III)-[cytochrome b5] + 2 H2O [RHEA:39567]
  (11Z,14Z,17Z)-eicosatrienoyl-CoA + 2 Fe(II)-[cytochrome b5] + O2 + 2 H(+) = (8Z,11Z,14Z,17Z)-eicosatetraenoyl-CoA + 2 Fe(III)-[cytochrome b5] + 2 H2O [RHEA:39571]
  (11E)-octadecenoyl-CoA + 2 Fe(II)-[cytochrome b5] + O2 + 2 H(+) = (6Z,11E)-octadecadienoyl-CoA + 2 Fe(III)-[cytochrome b5] + 2 H2O [RHEA:46064]
  (9Z,12Z,15Z,18Z,21Z)-tetracosapentaenoyl-CoA + 2 Fe(II)-[cytochrome b5] + O2 + 2 H(+) = (6Z,9Z,12Z,15Z,18Z,21Z)-tetracosahexaenoyl-CoA + 2 Fe(III)-[cytochrome b5] + 2 H2O [RHEA:36999]
Other members. Genes: HJG63_004750 (A0A7J8GYZ6)
